Molybdopterin biosynthesis in Halioglobus maricola IMCC14385

Genome GCF_009388985.1 (Gammaproteobacteria); 11 of 12 orthologous groups present.

- ModA, ABC-type molybdate transport system, periplasmic component (COG0725): EY643_RS00530 (WP_152660364.1, 226 aa)
- ModB, ABC-type molybdate transport system, permease component (COG4149): EY643_RS00525 (WP_152660363.1, 226 aa)
- ModC, ABC-type molybdate transport system, ATPase component (COG4148): EY643_RS00520 (WP_152660362.1, 359 aa)
- MoaA, GTP 3',8-cyclase MoaA (COG2896; EC 4.1.99.22): EY643_RS15670 (WP_153240111.1, 336 aa)
- MoaC, Molybdenum cofactor biosynthesis enzyme MoaC (COG0315; EC 4.6.1.17): EY643_RS10345 (WP_152662137.1, 160 aa)
- MoaE, Molybdopterin synthase catalytic subunit MoaE (COG0314; EC 2.8.1.12): EY643_RS10335 (WP_152662135.1, 151 aa)
- MoaD, Molybdopterin synthase sulfur carrier subunit MoaD (COG1977; EC 2.8.1.12): EY643_RS10340 (WP_152662136.1, 84 aa)
- MobA, Molybdopterin-guanine dinucleotide biosynthesis protein A (COG0746; EC 2.7.7.77): EY643_RS13045 (WP_205743060.1, 195 aa)
- ThiF, Molybdopterin biosynthesis adenylyltransferase (COG0476; EC 2.7.7.80): EY643_RS03665 (WP_205743201.1, 249 aa)
- MoeA, Molybdopterin Mo-transferase (COG0303; EC 2.10.1.1): EY643_RS15775 (WP_153240129.1, 398 aa)
- MoaB, Molybdopterin adenylyltransferase MoaB/MogA (COG0521; EC 2.7.7.75): EY643_RS15780 (WP_153240130.1, 176 aa)
Not found in this genome: MobB (COG1763)
